Escherichia coli JL05

Carbohydrate-active enzymes of this genome, by CAZy family (locus or protein name [GenBank protein]).
Taxonomy ID: 562
Lineage: cellular organisms; Bacteria; Pseudomonadati; Pseudomonadota; Gammaproteobacteria; Enterobacterales; Enterobacteriaceae; Escherichia
Glycoside Hydrolases (GH) in 47 proteins; GlycosylTransferases (GT) in 37 proteins; Carbohydrate Esterases (CE) in 4 proteins; Carbohydrate-Binding Modules (CBM) in 8 proteins

GH1 (4): G9V97_13505 (BglB) [QIM34626.1]; G9V97_18695 (AscB) [QIM35574.1]; G9V97_17735 (BglA) [QIM35408.1]; G9V97_02215 [QIM32613.1]
GH2 (3): G9V97_01935 (UidA) [QIM32561.1]; G9V97_08085 (LacZ) [QIM33674.1]; G9V97_16730 (EbgA) [QIM35223.1]
GH3 (2): G9V97_21685 (BglX) [QIM36112.1]; G9V97_04145 (NagZ) [QIM32961.1]
GH4 (3): G9V97_11450 (MelA) [QIM34270.1]; G9V97_13710 (fragment) [QIM34664.1]; G9V97_01330 (CelF) [QIM32454.1]
GH8 (1): G9V97_14520 (BcsZ) [QIM34811.1]
GH13 (4): G9V97_14310 (MalS) [QIM34774.1]; G9V97_03180 (YcjM) [QIM32790.1]; G9V97_00385 (AmyA) [QIM32281.1]; G9V97_10825 (TreC) [QIM34152.1]
GH23 (4): G9V97_17380 (MltC) [QIM36364.1]; G9V97_03800 (EmtA) [QIM32898.1]; G9V97_09975 (SltY) [QIM34004.1]; G9V97_19605 (MltF) [QIM35729.1]
GH23+CBM50+CBM50 (1): G9V97_08885 (MltD) [QIM33809.1]
GH24 (2): G9V97_07020 (RrrD) [QIM33477.1]; G9V97_19155 [QIM35650.1]
GH25 (1): G9V97_21835 [QIM36139.1]
GH31 (2): G9V97_12685 (YihQ) [QIM34486.1]; G9V97_13855 (YicI) [QIM34689.1]
GH32 (1): G9V97_20660 [QIM35921.1]
GH37 (2): G9V97_03780 (TreA) [QIM32894.1]; G9V97_14580 (TreF) [QIM34823.1]
GH38 (1): G9V97_06030 (MngB) [QIM33300.1]
GH63 (1): G9V97_16710 (YgjK) [QIM35219.1]
GH65 (1): G9V97_03145 (YcjT) [QIM32783.1]
GH73 (1): G9V97_04270 (FlgJ) [QIM32985.1]
GH77 (1): G9V97_15110 (MalQ) [QIM34918.1]
GH102 (1): G9V97_18215 (MltA) [QIM35486.1]
GH103 (1): G9V97_18770 (MltB) [QIM35587.1]
GH127 (1): G9V97_14235 [QIM34759.1]
GH186 (2): G9V97_04425 (MdoG) [QIM36269.1]; G9V97_02780 (OpgD) [QIM32714.1]
GHnc (3): G9V97_18015 [QIM35452.1]; G9V97_14315 [QIM34775.1]; G9V97_04195 (YceG) [QIM32971.1]
GT2 (10): G9V97_04420 (MdoH) [QIM33011.1]; G9V97_14510 (BcsA) [QIM34809.1]; G9V97_21125 (ArnC) [QIM36009.1]; G9V97_22040 (WcaA) [QIM36176.1]; G9V97_08005 [QIM33660.1]; G9V97_14010 [QIM34718.1]; G9V97_04540 (PgaC) [QIM33029.1]; G9V97_22060 (WcaE) [QIM36180.1]; G9V97_22145 [QIM36193.1]; G9V97_14045 (WaaH) [QIM34725.1]
GT4 (2): G9V97_13980 [QIM34713.1]; G9V97_22115 (WcaL) [QIM36189.1]
GT5 (1): G9V97_15035 (GlgA) [QIM34905.1]
GT8 (2): G9V97_13995 [QIM34715.1]; G9V97_14005 [QIM34717.1]
GT9 (3): G9V97_14025 (RfaF) [QIM34721.1]; G9V97_14020 (RfaC) [QIM34720.1]; G9V97_13975 (RfaQ) [QIM34712.1]
GT11 (1): G9V97_22140 [QIM36192.1]
GT19 (1): G9V97_09035 (LpxB) [QIM33831.1]
GT20 (1): G9V97_00545 (OtsA) [QIM32308.1]
GT26 (1): G9V97_13120 (RffM) [QIM34559.1]
GT28 (1): G9V97_09480 (MurG) [QIM33915.1]
GT30 (1): G9V97_13970 (WaaA) [QIM34711.1]
GT35 (2): G9V97_15040 (GlgP) [QIM34906.1]; G9V97_15105 (MalP) [QIM34917.1]
GT51 (4): G9V97_15220 (MrcA) [QIM34940.1]; G9V97_19800 (PbpC) [QIM35768.1]; G9V97_16045 (MtgA) [QIM35095.1]; G9V97_09195 (MrcB) [QIM33860.1]
GT56 (1): G9V97_13130 (RffT) [QIM34561.1]
GT83 (1): G9V97_21110 (ArnT) [QIM36006.1]
GT119 (2): G9V97_09485 (FtsW) [QIM33916.1]; G9V97_06485 (MrdB) [QIM33376.1]
GT120 (1): G9V97_13125 (WzyE) [QIM34560.1]
GT121 (1): G9V97_14015 [QIM34719.1]
GTnc (1): G9V97_22050 (WcaC) [QIM36178.1]
CE4+GH153 (1): G9V97_04535 (PgaB) [QIM33028.1]
CE8 (1): G9V97_05820 [QIM33268.1]
CE9 (1): G9V97_16420 (NagA) [QIM35164.1]
CE11 (1): G9V97_09450 (LpxC) [QIM33909.1]
CBM34+GH13 (1): G9V97_07820 (MalZ) [QIM33626.1]
CBM48+GH13 (2): G9V97_15025 (GlgX) [QIM34903.1]; G9V97_15020 (GlgB) [QIM34902.1]
CBM50 (4): G9V97_00745 (MepM) [QIM32346.1]; G9V97_18950 (KbP) [QIM35618.1]; G9V97_17920 [QIM35443.1]; G9V97_18540 (NlpD) [QIM35546.1]